Gut microbiome atlas model msp_0656: Valine, leucine and isoleucine degradation
Organism: Succinatimonas sp. UBA2849 & sp. CAG:777 (metagenomic species pangenome msp_0656)
10 reactions.
The model file names no subsystems; reactions are grouped by the subsystem or pathway that their identifiers have in BiGG, VMH, KEGG or MetaCyc, so a group may be only a fragment of its pathway.

1. L-Leucine:2-oxoglutarate aminotransferase, EC 2.6.1.42, 2.6.1.6, 2.6.1.67
   2-Oxoglutarate + L-Leucine <=> L-Glutamate + 4MOP  (cytosol)

2. L-Valine:2-oxoglutarate aminotransferase, EC 2.6.1.42, 2.6.1.6
   2-Oxoglutarate + L-Valine <=> L-Glutamate + 3-Methyl-2-oxobutanoate  (cytosol)

3. L-Isoleucine:2-oxoglutarate aminotransferase, EC 2.6.1.42
   2-Oxoglutarate + L-Isoleucine <=> L-Glutamate + 3MOP  (cytosol)

4. (S)-3-methyl-2-oxopentanoate:ferredoxin oxidoreductase(decarboxylating, EC 1.2.7.7
   CoA + 3MOP + 2 Oxidizedferredoxin <=> CO2 + H+ + 2-Methylbutyryl-CoA + 2 Reducedferredoxin  (cytosol)

5. (S)-2-methylbutanoyl-CoA:enzyme N6-(dihydrolipoyl)lysine, EC 2.3.1.168
   Dihydrolipoamide + 2-Methylbutyryl-CoA <=> CoA + S-(2-Methylbutanoyl)-dihydrolipoamide-E  (cytosol)

6. 3-methyl-2-oxobutanoate:ferredoxin oxidoreductase(decarboxylating, EC 1.2.7.7
   CoA + 3-Methyl-2-oxobutanoate + 2 Oxidizedferredoxin <=> CO2 + H+ + Isobutyryl-CoA + 2 Reducedferredoxin  (cytosol)

7. 2-methylpropanoyl-CoA:enzyme N6-(dihydrolipoyl)lysine, EC 2.3.1.168
   Dihydrolipoamide + Isobutyryl-CoA <=> CoA + S-(2-Methylpropionyl)-dihydrolipoamide  (cytosol)

8. 4-methyl-2-oxopentanoate:ferredoxin oxidoreductase (decarboxylating, EC 1.2.7.7
   CoA + 4MOP + 2 Oxidizedferredoxin <=> CO2 + H+ + Isovaleryl-CoA + 2 Reducedferredoxin  (cytosol)

9. 3-methylbutanoyl-CoA:enzyme N6-(dihydrolipoyl)lysine, EC 2.3.1.168
   Dihydrolipoamide + Isovaleryl-CoA <=> CoA + S-(3-Methylbutanoyl)-dihydrolipoamide-E  (cytosol)

10. 3-Methylbutanoyl-CoA:(acceptor) 2,3-oxidoreductase, EC 1.3.99.3, 1.3.99.10
   FADH2 + Dimethylacryloyl-CoA => FAD + Isovaleryl-CoA  (cytosol)